Organism: Citrus sinensis

Inferred computationally, by protein orthology, from the curated rice pathway; names of forms and residue numbers follow that pathway's proteins.

Steps (the source gives no order):

(1) Formation of L-Gln from L-Glu in cytosol
Inputs: NH3 + ATP + L-Glu
Outputs: ADP + L-Gln + Pi
Compartment: cytosol
Catalysed by: Homologues of glutamate-ammonia ligase, glutamine synthetase activity (EC 6.3.1.2)
Where:
  L-Glu = L-glutamate(1-)
  L-Gln = L-glutamine zwitterion
  Homologues of glutamate-ammonia ligase = any of orange1.1g019614m, orange1.1g018434m, orange1.1g018391m, orange1.1g020119m, orange1.1g021842m
Leads on, in another pathway, to: L-glutamine+2-oxaloglutarate+ 2 reduced ferredoxins->2 L-glutamate+2 oxidized ferredoxins; glutamate synthesis (NADH dependent) plastidic

(2) nitrate reductase (NADH)
Inputs: H+ + NADH + NO3-
Outputs: H2O + NAD+ + Nitrite
Compartment: cytosol
Catalysed by: orange1.1g002724m, nitrate reductase (NADH) activity (EC 1.7.1.1)
Where:
  NO3- = nitrate

Participating genes (6): orange1.1g002724m, orange1.1g018391m, orange1.1g018434m, orange1.1g019614m, orange1.1g020119m, orange1.1g021842m

Name of the pathway: Nitrate assimilation
Plant Reactome R-CSI-1119291; GO: nitrate assimilation (GO:0042128)

Part of: Inorganic nutrients metabolism